MapMan bin: Multi-process regulation > TOR (Target Of Rapamycin) signalling > TORC complex > regulatory component RAPTOR
Species: Brassica napus
Database: MapMan bin assignment (PLAZA 5.0)
Identifier: 27.10.1.2
Parent bin: Multi-process regulation > TOR (Target Of Rapamycin) signalling > TORC complex

Genes assigned to this bin (4):
- A03p36350
- C05p59010
- A05p39970
- C03p43970
